Pathway: Mycolic acid biosynthesis - Cyclobacterium xiamenense
KEGG pathway cxi00074
Organism: Cyclobacterium xiamenense (Prokaryotes > Bacteria > Bacteroidota > Cyclobacterium)
Derived from the reference map by orthology, which does not show that the pathway is active here.
Only part of this genome's gene assignments is listed here.
Class: Metabolism > Lipid metabolism

Mycolic acids are alpha-alkyl, beta-hydroxy long-chain fatty acids, which are essential components of the cell walls of mycobacteria and related bacteria such as Nocardia and Rhodococcus. The structures of mycolic acids are composed of a meromycolic chain and an alpha-branch. Functional groups and carbon chain lengths vary depending on the genus, species and strain levels of bacteria. Corynebacteria also synthesize mycolic acids, called corynomycolic acids, which are shorter and less modified than mycobacterial mycolic acids. In mycobacteria, the biosynthetic pathway starts with de novo synthesis and elongation of fatty acids by FAS I and FAS II, respectively. FAS II products undergo further elongation, desaturation and modification to produce meromycolic acids, while carboxylation of very-long-chain acyl-CoA further elongated by FAS I yields carboxyacyl-CoA (alpha-branch). Mycolic beta-ketoester formed by condensation of the activated meromycolic chain and the carboxylated acyl chain, upon reduction, leads to the mature mycolate, TMM (trehalose monomycolate). Mycolyltransferase (Ag85) then catalyzes the transfer of a mycolate from TMM to the cell wall arabinogalactan and to other TMMs to form mAGP and TDM (trehalose dimycolate), respectively.

## Reactions
* Malonyl-CoA + Acyl-carrier protein => Malonyl-[acyl-carrier protein]. Malonyl-CoA + Acyl-carrier protein <=> CoA + Malonyl-[acyl-carrier protein] (R01626, EC 2.3.1.39). Catalysed by [acyl-carrier-protein] S-malonyltransferase: fabD (ABWH99_05960).
